Organism: Digitaria exilis
Source: MapMan bin assignment (PLAZA 5.0)

Factor (2):
Dexi6A01G0018480, Dexi6B01G0017200

Ribonuclease (2):
Dexi5A01G0030210, Dexi5B01G0030530

Helicase (2):
Dexi1A01G0026880 Dexi1B01G0025730

Basal factor (2):
Dexi9B01G0002350, Dexi9A01G0002610

Factor (2):
Dexi2A01G0029510, Dexi2B01G0028370

CRS2-CAF factor complexes (3):
Dexi5A01G0007830, Dexi9B01G0032860, Dexi5B01G0008340

MapMan bin: RNA processing > organelle machinery > pre-mRNA splicing > plastidial RNA splicing > group-II intron splicing
Identifier: 16.11.4.1.1
Parent bin: RNA processing > organelle machinery > pre-mRNA splicing > plastidial RNA splicing
Child terms with annotated genes: RNA processing > organelle machinery > pre-mRNA splicing > plastidial RNA splicing > group-II intron splicing > splicing factor (PBF2) (2); RNA processing > organelle machinery > pre-mRNA splicing > plastidial RNA splicing > group-II intron splicing > ribonuclease (RNC1) (2); RNA processing > organelle machinery > pre-mRNA splicing > plastidial RNA splicing > group-II intron splicing > RNA helicase (ISE2) (2); RNA processing > organelle machinery > pre-mRNA splicing > plastidial RNA splicing > group-II intron splicing > basal splicing factor (RH3) (2); RNA processing > organelle machinery > pre-mRNA splicing > plastidial RNA splicing > group-II intron splicing > splicing factor (THA8) (2); RNA processing > organelle machinery > pre-mRNA splicing > plastidial RNA splicing > group-II intron splicing > CRS2-CAF splicing factor complexes (3)
